Lycopene biosynthesis in Anabaenopsis elenkinii CCIBt3563

Class: Carotenoid biosynthesis. Proteins placed by automatic annotation (unreviewed entries).

Member: 9,9'-di-cis-zeta-carotene desaturase (EC 1.3.5.6). Genes: zds (IM676_12935, A0A7U3RYH2)
  9,9'-di-cis-zeta-carotene + 2 a quinone = 7,7',9,9'-tetra-cis-lycopene + 2 a quinol [RHEA:30955]
Other members. Genes: pds (IM676_02165, A0A7S6TZL5)
